valsartan pharmacodynamics pathway
Canis lupus familiaris, Rat Genome Database Pathway Ontology annotations

The pathway of valsartan-target interaction and of the biochemical or physiological responses to drug. The drug is an antagonist of the angiotensin II receptor type 1. Genetic variations can cause differences in the response of the organism to the drug.

Identifier: PW:0001689
Parent terms: is a valsartan drug pathway
Evidence codes: ISO sequence orthology

Genes annotated directly: ISO from SMPDB (4):
ACE AGT AGTR1 REN
